Organism: Aspergillus brasiliensis CBS 101740. Proteins placed by automatic annotation (unreviewed entries).

Sub-pathway: (S)-3-hydroxy-3-methylglutaryl-CoA from 3-isovaleryl-CoA
Step 2 of 3: methylcrotonoyl-CoA carboxylase (EC 6.4.1.4). Genes: ASPBRDRAFT_29467 (A0A1L9ULA7)
  3-methylbut-2-enoyl-CoA + hydrogencarbonate + ATP = 3-methyl-(2E)-glutaconyl-CoA + ADP + phosphate + H(+) [RHEA:13589]

Not placed at a step:
Member: propionyl-CoA carboxylase (EC 6.4.1.3). Genes: ASPBRDRAFT_158308 (A0A1L9UBE1)
  butanoyl-CoA + hydrogencarbonate + ATP = (2S)-ethylmalonyl-CoA + ADP + phosphate + H(+) [RHEA:59520]
  propanoyl-CoA + hydrogencarbonate + ATP = (S)-methylmalonyl-CoA + ADP + phosphate + H(+) [RHEA:23720]

Pathway: L-leucine degradation (amino-acid degradation) in Aspergillus brasiliensis CBS 101740.
